One subsystem of Hypericibacter-adhaerens (paromita98/RECONSTRUCTION-OF-GENOME-SCALE-METABOLIC-MODEL), a genome-scale metabolic model of Hypericibacter adhaerens: 57 reactions and 16 genes.

1. Dodecanoyl-[acyl-carrier protein]:malonyl-CoA C-acyltransferase(decarboxylating, oxoacyl- and enoyl-reducing), EC 2.3.1.86
   H+ + NADH + (2E)-Dodecenoyl-[acp] => NAD + Dodecanoyl-ACP  (cytosol)
   Genes: NZ_CP042582_1_1697096_1695576 or NZ_CP042582_1_1995473_1993839 or NZ_CP042582_1_2421667_2423262 or NZ_CP042582_1_289610_288066 or NZ_CP042582_1_3287269_3285674 or NZ_CP042582_1_4193535_4194311 or NZ_CP042582_1_4995552_4996958 or NZ_CP042582_1_5306979_5308640 or NZ_CP042582_1_5761636_5760167 or NZ_CP042582_1_972884_972138

2. dodecanoyl-[acyl-carrier-protein]:malonyl-[acyl-carrier-protein] C-acyltransferase (decarboxylating), EC 2.3.1.179, 2.3.1.41
   H+ + Dodecanoyl-ACP + Malonyl-acyl-carrierprotein- => CO2 + 3-oxotetradecanoyl-acp + ACP  (cytosol)
   Genes: NZ_CP042582_1_1431683_1432903 or NZ_CP042582_1_1697096_1695576 or NZ_CP042582_1_1912741_1911539 or NZ_CP042582_1_1995473_1993839 or NZ_CP042582_1_2421667_2423262 or NZ_CP042582_1_289610_288066 or NZ_CP042582_1_3019365_3018400 or NZ_CP042582_1_3287269_3285674 or NZ_CP042582_1_3325721_3324504 or NZ_CP042582_1_3498466_3497210 or NZ_CP042582_1_4995552_4996958 or NZ_CP042582_1_5306979_5308640 or NZ_CP042582_1_5761636_5760167

3. (3R)-3-Hydroxytetradecanoyl-[acyl-carrier-protein]:NADP+ oxidoreductase, EC 2.3.1.86
   NADP + HMA <=> H+ + NADPH + 3-oxotetradecanoyl-acp  (cytosol)
   Genes: NZ_CP042582_1_1697096_1695576 or NZ_CP042582_1_1995473_1993839 or NZ_CP042582_1_2421667_2423262 or NZ_CP042582_1_289610_288066 or NZ_CP042582_1_3287269_3285674 or NZ_CP042582_1_3499693_3498959 or NZ_CP042582_1_4995552_4996958 or NZ_CP042582_1_5306979_5308640 or NZ_CP042582_1_5761636_5760167

4. (3R)-3-Hydroxybutanoyl-[acyl-carrier-protein] hydro-lyase, EC 4.2.1.59, 4.2.1.58, 4.2.1.60, 4.2.1.61
   (R)-3-Hydroxybutanoyl-[acyl-carrier protein] => H2O + But-2-enoyl-[acyl-carrier protein]  (cytosol)

5. Butyryl-[acyl-carrier protein]:malonyl-CoA C-acyltransferase(decarboxylating, oxoacyl- and enoyl-reducing), EC 2.3.1.86
   H+ + NADH + But-2-enoyl-[acyl-carrier protein] => NAD + Butyryl-ACP  (cytosol)
   Genes: NZ_CP042582_1_1697096_1695576 or NZ_CP042582_1_1995473_1993839 or NZ_CP042582_1_2421667_2423262 or NZ_CP042582_1_289610_288066 or NZ_CP042582_1_3287269_3285674 or NZ_CP042582_1_4193535_4194311 or NZ_CP042582_1_4995552_4996958 or NZ_CP042582_1_5306979_5308640 or NZ_CP042582_1_5761636_5760167 or NZ_CP042582_1_972884_972138

6. butyryl-[acyl-carrier protein]:malonyl-[acyl-carrier-protein] C-acyltransferase (decarboxylating), EC 2.3.1.179, 2.3.1.41
   H+ + Butyryl-ACP + Malonyl-acyl-carrierprotein- => CO2 + 3-Oxohexanoyl-[acp] + ACP  (cytosol)
   Genes: NZ_CP042582_1_1431683_1432903 or NZ_CP042582_1_1697096_1695576 or NZ_CP042582_1_1912741_1911539 or NZ_CP042582_1_1995473_1993839 or NZ_CP042582_1_2421667_2423262 or NZ_CP042582_1_289610_288066 or NZ_CP042582_1_3019365_3018400 or NZ_CP042582_1_3287269_3285674 or NZ_CP042582_1_3325721_3324504 or NZ_CP042582_1_3498466_3497210 or NZ_CP042582_1_4995552_4996958 or NZ_CP042582_1_5306979_5308640 or NZ_CP042582_1_5761636_5760167

7. (3R)-3-Hydroxyhexanoyl-[acyl-carrier-protein]:NADP+ oxidoreductase, EC 2.3.1.86
   NADP + D-3-Hydroxyhexanoyl-[acp] <=> H+ + NADPH + 3-Oxohexanoyl-[acp]  (cytosol)
   Genes: NZ_CP042582_1_1697096_1695576 or NZ_CP042582_1_1995473_1993839 or NZ_CP042582_1_2421667_2423262 or NZ_CP042582_1_289610_288066 or NZ_CP042582_1_3287269_3285674 or NZ_CP042582_1_3499693_3498959 or NZ_CP042582_1_4995552_4996958 or NZ_CP042582_1_5306979_5308640 or NZ_CP042582_1_5761636_5760167

8. 3-hydroxyacyl-[acyl-carrier-protein] dehydratase (n-C4:0), EC 4.2.1.59, 4.2.1.58, 4.2.1.60, 4.2.1.61
   (R)-3-Hydroxyacyl-[acyl-carrier protein] <=> H2O + But-2-enoyl-[acyl-carrier protein]  (cytosol)

9. (3R)-3-Hydroxybutanoyl-[acyl-carrier-protein] hydro-lyase, EC 2.3.1.86
   D-3-Hydroxyhexanoyl-[acp] <=> H2O + (2E)-Hexenoyl-[acp]  (cytosol)
   Genes: NZ_CP042582_1_1697096_1695576 or NZ_CP042582_1_1995473_1993839 or NZ_CP042582_1_2421667_2423262 or NZ_CP042582_1_289610_288066 or NZ_CP042582_1_3287269_3285674 or NZ_CP042582_1_4995552_4996958 or NZ_CP042582_1_5306979_5308640 or NZ_CP042582_1_5761636_5760167

10. Hexanoyl-[acyl-carrier protein]:malonyl-CoA C-acyltransferase(decarboxylating, oxoacyl- and enoyl-reducing), EC 2.3.1.86
   H+ + NADH + (2E)-Hexenoyl-[acp] => NAD + Hexanoyl-ACP  (cytosol)
   Genes: NZ_CP042582_1_1697096_1695576 or NZ_CP042582_1_1995473_1993839 or NZ_CP042582_1_2421667_2423262 or NZ_CP042582_1_289610_288066 or NZ_CP042582_1_3287269_3285674 or NZ_CP042582_1_4193535_4194311 or NZ_CP042582_1_4995552_4996958 or NZ_CP042582_1_5306979_5308640 or NZ_CP042582_1_5761636_5760167 or NZ_CP042582_1_972884_972138

11. hexanoyl-[acyl-carrier protein]:malonyl-[acyl-carrier-protein] C-acyltransferase (decarboxylating), EC 2.3.1.179, 2.3.1.41
   H+ + Hexanoyl-ACP + Malonyl-acyl-carrierprotein- => CO2 + 3-oxooctanoyl-acp + ACP  (cytosol)
   Genes: NZ_CP042582_1_1431683_1432903 or NZ_CP042582_1_1697096_1695576 or NZ_CP042582_1_1912741_1911539 or NZ_CP042582_1_1995473_1993839 or NZ_CP042582_1_2421667_2423262 or NZ_CP042582_1_289610_288066 or NZ_CP042582_1_3019365_3018400 or NZ_CP042582_1_3287269_3285674 or NZ_CP042582_1_3325721_3324504 or NZ_CP042582_1_3498466_3497210 or NZ_CP042582_1_4995552_4996958 or NZ_CP042582_1_5306979_5308640 or NZ_CP042582_1_5761636_5760167

12. (3R)-3-Hydroxyoctanoyl-[acyl-carrier-protein]:NADP+ oxidoreductase, EC 2.3.1.86
   NADP + (R)-3-Hydroxyoctanoyl-[acyl-carrier protein] <=> H+ + NADPH + 3-oxooctanoyl-acp  (cytosol)
   Genes: NZ_CP042582_1_1697096_1695576 or NZ_CP042582_1_1995473_1993839 or NZ_CP042582_1_2421667_2423262 or NZ_CP042582_1_289610_288066 or NZ_CP042582_1_3287269_3285674 or NZ_CP042582_1_3499693_3498959 or NZ_CP042582_1_4995552_4996958 or NZ_CP042582_1_5306979_5308640 or NZ_CP042582_1_5761636_5760167

13. (3R)-3-Hydroxypalmitoyl-[acyl-carrier-protein] hydro-lyase, EC 2.3.1.86
   R-3-hydroxypalmitoyl-acyl-carrierprotein- <=> H2O + (2E)-Hexadecenoyl-[acp]  (cytosol)
   Genes: NZ_CP042582_1_1697096_1695576 or NZ_CP042582_1_1995473_1993839 or NZ_CP042582_1_2421667_2423262 or NZ_CP042582_1_289610_288066 or NZ_CP042582_1_3287269_3285674 or NZ_CP042582_1_4995552_4996958 or NZ_CP042582_1_5306979_5308640 or NZ_CP042582_1_5761636_5760167

14. Hexadecanoyl-[acyl-carrier protein]:malonyl-CoA C-acyltransferase(decarboxylating, oxoacyl- and enoyl-reducing), EC 2.3.1.86
   H+ + NADH + (2E)-Hexadecenoyl-[acp] => NAD + hexadecanoyl-acp  (cytosol)
   Genes: NZ_CP042582_1_1697096_1695576 or NZ_CP042582_1_1995473_1993839 or NZ_CP042582_1_2421667_2423262 or NZ_CP042582_1_289610_288066 or NZ_CP042582_1_3287269_3285674 or NZ_CP042582_1_4193535_4194311 or NZ_CP042582_1_4995552_4996958 or NZ_CP042582_1_5306979_5308640 or NZ_CP042582_1_5761636_5760167 or NZ_CP042582_1_972884_972138

15. trans hexadecenoyl-[acp] reductase, EC 1.3.1.9
   H+ + NADH + (2E)-Hexadecenoyl-[acp] => NAD + Palmitoyl-ACP  (cytosol)
   Genes: NZ_CP042582_1_4193535_4194311 or NZ_CP042582_1_972884_972138

16. 3-oxoacyl-[acyl-carrier-protein] synthase (n-C18:0), EC 2.3.1.179, 2.3.1.41
   H+ + Malonyl-acyl-carrierprotein- + Palmitoyl-ACP => CO2 + ACP + 3-Oxooctadecanoyl-[acyl-carrier protein]  (cytosol)
   Genes: NZ_CP042582_1_1431683_1432903 or NZ_CP042582_1_1912741_1911539 or NZ_CP042582_1_3325721_3324504 or NZ_CP042582_1_3498466_3497210

17. 3-oxoacyl-[acyl-carrier-protein] reductase (n-C18:0), EC 1.1.1.100
   H+ + NADPH + 3-Oxooctadecanoyl-[acyl-carrier protein] <=> NADP + R-3-Hydroxyoctadecanoyl-acyl-carrierprotein-  (cytosol)
   Genes: NZ_CP042582_1_3499693_3498959

18. 3-hydroxyacyl-[acyl-carrier-protein] dehydratase (n-C18:0), EC 4.2.1.59, 4.2.1.58, 4.2.1.60, 4.2.1.61
   R-3-Hydroxyoctadecanoyl-acyl-carrierprotein- => H2O + trans-octadec-2-enoyl-[acyl-carrier protein]  (cytosol)

19. (3R)-3-Hydroxybutanoyl-[acyl-carrier-protein] hydro-lyase, EC 2.3.1.86
   (R)-3-Hydroxyoctanoyl-[acyl-carrier protein] => H2O + (2E)-Octenoyl-[acp]  (cytosol)
   Genes: NZ_CP042582_1_1697096_1695576 or NZ_CP042582_1_1995473_1993839 or NZ_CP042582_1_2421667_2423262 or NZ_CP042582_1_289610_288066 or NZ_CP042582_1_3287269_3285674 or NZ_CP042582_1_4995552_4996958 or NZ_CP042582_1_5306979_5308640 or NZ_CP042582_1_5761636_5760167

20. Octanoyl-[acyl-carrier protein]:malonyl-CoA C-acyltransferase(decarboxylating, oxoacyl- and enoyl-reducing), EC 2.3.1.86
   H+ + NADH + (2E)-Octenoyl-[acp] => NAD + Octanoyl-ACP  (cytosol)
   Genes: NZ_CP042582_1_1697096_1695576 or NZ_CP042582_1_1995473_1993839 or NZ_CP042582_1_2421667_2423262 or NZ_CP042582_1_289610_288066 or NZ_CP042582_1_3287269_3285674 or NZ_CP042582_1_4193535_4194311 or NZ_CP042582_1_4995552_4996958 or NZ_CP042582_1_5306979_5308640 or NZ_CP042582_1_5761636_5760167 or NZ_CP042582_1_972884_972138

21. Octanoyl-[acyl-carrier protein]:malonyl-[acyl-carrier-protein] C-acyltransferase (decarboxylating), EC 2.3.1.179, 2.3.1.41
   H+ + Octanoyl-ACP + Malonyl-acyl-carrierprotein- => CO2 + 3-oxodecanoyl-acp + ACP  (cytosol)
   Genes: NZ_CP042582_1_1431683_1432903 or NZ_CP042582_1_1697096_1695576 or NZ_CP042582_1_1912741_1911539 or NZ_CP042582_1_1995473_1993839 or NZ_CP042582_1_2421667_2423262 or NZ_CP042582_1_289610_288066 or NZ_CP042582_1_3019365_3018400 or NZ_CP042582_1_3287269_3285674 or NZ_CP042582_1_3325721_3324504 or NZ_CP042582_1_3498466_3497210 or NZ_CP042582_1_4995552_4996958 or NZ_CP042582_1_5306979_5308640 or NZ_CP042582_1_5761636_5760167

22. (3R)-3-Hydroxydecanoyl-[acyl-carrier-protein]:NADP+ oxidoreductase, EC 2.3.1.86
   H+ + NADPH + 3-oxodecanoyl-acp => NADP + (R)-3-Hydroxydecanoyl-[acyl-carrier protein]  (cytosol)
   Genes: NZ_CP042582_1_1697096_1695576 or NZ_CP042582_1_1995473_1993839 or NZ_CP042582_1_2421667_2423262 or NZ_CP042582_1_289610_288066 or NZ_CP042582_1_3287269_3285674 or NZ_CP042582_1_3499693_3498959 or NZ_CP042582_1_4995552_4996958 or NZ_CP042582_1_5306979_5308640 or NZ_CP042582_1_5761636_5760167

23. (3R)-3-Hydroxybutanoyl-[acyl-carrier-protein] hydro-lyase, EC 2.3.1.86
   (R)-3-Hydroxydecanoyl-[acyl-carrier protein] <=> H2O + (2E)-Decenoyl-[acp]  (cytosol)
   Genes: NZ_CP042582_1_1697096_1695576 or NZ_CP042582_1_1995473_1993839 or NZ_CP042582_1_2421667_2423262 or NZ_CP042582_1_289610_288066 or NZ_CP042582_1_3287269_3285674 or NZ_CP042582_1_4995552_4996958 or NZ_CP042582_1_5306979_5308640 or NZ_CP042582_1_5761636_5760167

24. Decanoyl-[acyl-carrier protein]:malonyl-CoA C-acyltransferase(decarboxylating, oxoacyl- and enoyl-reducing), EC 2.3.1.86
   H+ + NADH + (2E)-Decenoyl-[acp] => NAD + Decanoyl-ACP  (cytosol)
   Genes: NZ_CP042582_1_1697096_1695576 or NZ_CP042582_1_1995473_1993839 or NZ_CP042582_1_2421667_2423262 or NZ_CP042582_1_289610_288066 or NZ_CP042582_1_3287269_3285674 or NZ_CP042582_1_4193535_4194311 or NZ_CP042582_1_4995552_4996958 or NZ_CP042582_1_5306979_5308640 or NZ_CP042582_1_5761636_5760167 or NZ_CP042582_1_972884_972138

25. Decanoyl-[acyl-carrier protein]:malonyl-[acyl-carrier-protein] C-acyltransferase (decarboxylating), EC 2.3.1.179, 2.3.1.41
   H+ + Decanoyl-ACP + Malonyl-acyl-carrierprotein- => CO2 + 3-oxododecanoyl-acp + ACP  (cytosol)
   Genes: NZ_CP042582_1_1431683_1432903 or NZ_CP042582_1_1697096_1695576 or NZ_CP042582_1_1912741_1911539 or NZ_CP042582_1_1995473_1993839 or NZ_CP042582_1_2421667_2423262 or NZ_CP042582_1_289610_288066 or NZ_CP042582_1_3019365_3018400 or NZ_CP042582_1_3287269_3285674 or NZ_CP042582_1_3325721_3324504 or NZ_CP042582_1_3498466_3497210 or NZ_CP042582_1_4995552_4996958 or NZ_CP042582_1_5306979_5308640 or NZ_CP042582_1_5761636_5760167

26. (3R)-3-Hydroxydodecanoyl-[acyl-carrier-protein]:NADP+ oxidoreductase, EC 2.3.1.86
   NADP + D-3-Hydroxydodecanoyl-[acp] <=> H+ + NADPH + 3-oxododecanoyl-acp  (cytosol)
   Genes: NZ_CP042582_1_1697096_1695576 or NZ_CP042582_1_1995473_1993839 or NZ_CP042582_1_2421667_2423262 or NZ_CP042582_1_289610_288066 or NZ_CP042582_1_3287269_3285674 or NZ_CP042582_1_3499693_3498959 or NZ_CP042582_1_4995552_4996958 or NZ_CP042582_1_5306979_5308640 or NZ_CP042582_1_5761636_5760167

27. (3R)-3-Hydroxypalmitoyl-[acyl-carrier-protein] hydro-lyase, EC 2.3.1.86
   HMA <=> H2O + (2E)-Tetradecenoyl-[acp]  (cytosol)
   Genes: NZ_CP042582_1_1697096_1695576 or NZ_CP042582_1_1995473_1993839 or NZ_CP042582_1_2421667_2423262 or NZ_CP042582_1_289610_288066 or NZ_CP042582_1_3287269_3285674 or NZ_CP042582_1_4995552_4996958 or NZ_CP042582_1_5306979_5308640 or NZ_CP042582_1_5761636_5760167

28. Tetradecanoyl-[acyl-carrier protein]:malonyl-CoA C-acyltransferase(decarboxylating, oxoacyl- and enoyl-reducing), EC 2.3.1.86
   H+ + NADH + (2E)-Tetradecenoyl-[acp] => NAD + Myristoyl-ACP  (cytosol)
   Genes: NZ_CP042582_1_1697096_1695576 or NZ_CP042582_1_1995473_1993839 or NZ_CP042582_1_2421667_2423262 or NZ_CP042582_1_289610_288066 or NZ_CP042582_1_3287269_3285674 or NZ_CP042582_1_4193535_4194311 or NZ_CP042582_1_4995552_4996958 or NZ_CP042582_1_5306979_5308640 or NZ_CP042582_1_5761636_5760167 or NZ_CP042582_1_972884_972138

29. Tetradecanoyl-[acyl-carrier protein]:malonyl-[acyl-carrier-protein] C-acyltransferase (decarboxylating), EC 2.3.1.179, 2.3.1.41
   H+ + Myristoyl-ACP + Malonyl-acyl-carrierprotein- => CO2 + 3-oxohexadecanoyl-acp + ACP  (cytosol)
   Genes: NZ_CP042582_1_1431683_1432903 or NZ_CP042582_1_1697096_1695576 or NZ_CP042582_1_1912741_1911539 or NZ_CP042582_1_1995473_1993839 or NZ_CP042582_1_2421667_2423262 or NZ_CP042582_1_289610_288066 or NZ_CP042582_1_3019365_3018400 or NZ_CP042582_1_3287269_3285674 or NZ_CP042582_1_3325721_3324504 or NZ_CP042582_1_3498466_3497210 or NZ_CP042582_1_4995552_4996958 or NZ_CP042582_1_5306979_5308640 or NZ_CP042582_1_5761636_5760167

30. (3R)-3-Hydroxypalmitoyl-[acyl-carrier-protein]:NADP+ oxidoreductase, EC 2.3.1.86
   NADP + R-3-hydroxypalmitoyl-acyl-carrierprotein- <=> H+ + NADPH + 3-oxohexadecanoyl-acp  (cytosol)
   Genes: NZ_CP042582_1_1697096_1695576 or NZ_CP042582_1_1995473_1993839 or NZ_CP042582_1_2421667_2423262 or NZ_CP042582_1_289610_288066 or NZ_CP042582_1_3287269_3285674 or NZ_CP042582_1_3499693_3498959 or NZ_CP042582_1_4995552_4996958 or NZ_CP042582_1_5306979_5308640 or NZ_CP042582_1_5761636_5760167

31. (3R)-3-Hydroxybutanoyl-[acyl-carrier protein]:NADP+ oxidoreductase, EC 2.3.1.86
   NADP + (R)-3-Hydroxybutanoyl-[acyl-carrier protein] <=> H+ + NADPH + Acetoacetyl-ACP  (cytosol)
   Genes: NZ_CP042582_1_1697096_1695576 or NZ_CP042582_1_1995473_1993839 or NZ_CP042582_1_2421667_2423262 or NZ_CP042582_1_289610_288066 or NZ_CP042582_1_3287269_3285674 or NZ_CP042582_1_3499693_3498959 or NZ_CP042582_1_4995552_4996958 or NZ_CP042582_1_5306979_5308640 or NZ_CP042582_1_5761636_5760167

32. acyl-[acyl-carrier-protein]:NAD+ oxidoreductase, EC 1.3.1.9
   H+ + NADH + trans-2,3-Dehydroacyl-[acyl-carrier protein] => NAD + Acyl-[acyl-carrier protein]  (cytosol)
   Genes: NZ_CP042582_1_4193535_4194311 or NZ_CP042582_1_972884_972138

33. (3R)-3-Hydroxypalmitoyl-[acyl-carrier protein] hydro-lyase, EC 4.2.1.59, 4.2.1.58, 4.2.1.60, 4.2.1.61
   R-3-hydroxypalmitoyl-acyl-carrierprotein- <=> H2O + 2-Hexadecenoyl-[acyl-carrier protein]  (cytosol)

34. rxn07579, EC 1.3.1.9
   H+ + NADH + (2E)-Octadecenoyl-[acp] => NAD + Stearoyl-[acyl-carrier protein]  (cytosol)
   Genes: NZ_CP042582_1_4193535_4194311 or NZ_CP042582_1_972884_972138

35. 3-oxoacyl-[acyl-carrier-protein] synthase (n-C12:1), EC 2.3.1.179, 2.3.1.41
   H+ + Malonyl-acyl-carrierprotein- + cis-dec-3-enoyl-[acyl-carrier protein] => CO2 + ACP + 3-oxo-cis-dodec-5-enoyl-[acyl-carrier protein]  (cytosol)
   Genes: NZ_CP042582_1_1431683_1432903 or NZ_CP042582_1_1912741_1911539 or NZ_CP042582_1_3325721_3324504 or NZ_CP042582_1_3498466_3497210

36. 3-oxoacyl-[acyl-carrier-protein] reductase (n-C12:1), EC 1.1.1.100
   H+ + NADPH + 3-oxo-cis-dodec-5-enoyl-[acyl-carrier protein] <=> NADP + (R)-3-hydroxy-cis-dodec-5-enoyl-[acyl-carrier protein]  (cytosol)
   Genes: NZ_CP042582_1_3499693_3498959

37. 3-hydroxyacyl-[acyl-carrier-protein] dehydratase (n-C12:1), EC 4.2.1.59, 4.2.1.58, 4.2.1.60, 4.2.1.61
   (R)-3-hydroxy-cis-dodec-5-enoyl-[acyl-carrier protein] => H2O + trans-3-cis-5-dodecenoyl-[acyl-carrier protein]  (cytosol)

38. enoyl-[acyl-carrier-protein] reductase (NADH) (n-C12:1), EC 1.3.1.9
   H+ + NADH + trans-3-cis-5-dodecenoyl-[acyl-carrier protein] <=> NAD + cis-dodec-5-enoyl-[acyl-carrier protein]  (cytosol)
   Genes: NZ_CP042582_1_4193535_4194311 or NZ_CP042582_1_972884_972138

39. 3-oxoacyl-[acyl-carrier-protein] synthase (n-C14:1), EC 2.3.1.179, 2.3.1.41
   H+ + Malonyl-acyl-carrierprotein- + cis-dodec-5-enoyl-[acyl-carrier protein] => CO2 + ACP + 3-oxo-cis-myristol-7-eoyl-[acyl-carrier protein]  (cytosol)
   Genes: NZ_CP042582_1_1431683_1432903 or NZ_CP042582_1_1912741_1911539 or NZ_CP042582_1_3325721_3324504 or NZ_CP042582_1_3498466_3497210

40. 3-oxoacyl-[acyl-carrier-protein] reductase (n-C14:1), EC 1.1.1.100
   H+ + NADPH + 3-oxo-cis-myristol-7-eoyl-[acyl-carrier protein] <=> NADP + (R)-3-hydroxy-cis-myristol-7-eoyl-[acyl-carrier protein]  (cytosol)
   Genes: NZ_CP042582_1_3499693_3498959

41. 3-hydroxyacyl-[acyl-carrier-protein] dehydratase (n-C14:1), EC 4.2.1.59, 4.2.1.58, 4.2.1.60, 4.2.1.61
   (R)-3-hydroxy-cis-myristol-7-eoyl-[acyl-carrier protein] => H2O + trans-3-cis-7-myristoleoyl-[acyl-carrier protein]  (cytosol)

42. enoyl-[acyl-carrier-protein] reductase (NADH) (n-C14:1), EC 1.3.1.9
   H+ + NADH + trans-3-cis-7-myristoleoyl-[acyl-carrier protein] <=> NAD + Tetradecenoyl-ACP  (cytosol)
   Genes: NZ_CP042582_1_4193535_4194311 or NZ_CP042582_1_972884_972138

43. 3-oxoacyl-[acyl-carrier-protein] synthase (n-C16:1), EC 2.3.1.179, 2.3.1.41
   H+ + Malonyl-acyl-carrierprotein- + Tetradecenoyl-ACP => CO2 + ACP + 3-oxo-cis-palm-9-eoyl-[acyl-carrier protein]  (cytosol)
   Genes: NZ_CP042582_1_1431683_1432903 or NZ_CP042582_1_1912741_1911539 or NZ_CP042582_1_3325721_3324504 or NZ_CP042582_1_3498466_3497210

44. 3-oxoacyl-[acyl-carrier-protein] reductase (n-C16:1), EC 1.1.1.100
   H+ + NADPH + 3-oxo-cis-palm-9-eoyl-[acyl-carrier protein] <=> NADP + (R)-3-hydroxy-cis-palm-9-eoyl-[acyl-carrier protein]  (cytosol)
   Genes: NZ_CP042582_1_3499693_3498959

45. 3-hydroxyacyl-[acyl-carrier-protein] dehydratase (n-C16:1), EC 4.2.1.59, 4.2.1.58, 4.2.1.60, 4.2.1.61
   (R)-3-hydroxy-cis-palm-9-eoyl-[acyl-carrier protein] => H2O + trans-3-cis-9-palmitoleoyl-[acyl-carrier protein]  (cytosol)

46. enoyl-[acyl-carrier-protein] reductase (NADH) (n-C16:1), EC 1.3.1.9
   H+ + NADH + trans-3-cis-9-palmitoleoyl-[acyl-carrier protein] <=> NAD + Hexadecenoyl-ACP  (cytosol)
   Genes: NZ_CP042582_1_4193535_4194311 or NZ_CP042582_1_972884_972138

47. 3-oxoacyl-[acyl-carrier-protein] synthase (n-C18:1), EC 2.3.1.179, 2.3.1.41
   H+ + Malonyl-acyl-carrierprotein- + Hexadecenoyl-ACP => CO2 + ACP + 3-oxo-cis-vacc-11-enoyl-[acyl-carrier protein]  (cytosol)
   Genes: NZ_CP042582_1_1431683_1432903 or NZ_CP042582_1_1912741_1911539 or NZ_CP042582_1_3325721_3324504 or NZ_CP042582_1_3498466_3497210

48. 3-oxoacyl-[acyl-carrier-protein] reductase (n-C18:1), EC 1.1.1.100
   H+ + NADPH + 3-oxo-cis-vacc-11-enoyl-[acyl-carrier protein] <=> NADP + (R)-3-hydroxy-cis-vacc-11-enoyl-[acyl-carrier protein]  (cytosol)
   Genes: NZ_CP042582_1_3499693_3498959

49. 3-hydroxyacyl-[acyl-carrier-protein] dehydratase (n-C18:1), EC 4.2.1.59, 4.2.1.58, 4.2.1.60, 4.2.1.61
   (R)-3-hydroxy-cis-vacc-11-enoyl-[acyl-carrier protein] => H2O + trans-3-cis-11-vacceoyl-[acyl-carrier protein]  (cytosol)

50. enoyl-[acyl-carrier-protein] reductase (NADH) (n-C18:1), EC 1.3.1.9
   H+ + NADH + trans-3-cis-11-vacceoyl-[acyl-carrier protein] <=> NAD + Octadecenoyl-ACP  (cytosol)
   Genes: NZ_CP042582_1_4193535_4194311 or NZ_CP042582_1_972884_972138

51. b-ketoacyl synthetase (Iso-C14:0), EC 2.3.1.179, 2.3.1.41
   12 H+ + 8 NADPH + 4 Malonyl-acyl-carrierprotein- + Iso-C6:0 ACP => 4 H2O + 4 CO2 + 8 NADP + 4 ACP + Iso-C14:0 ACP  (cytosol)
   Genes: NZ_CP042582_1_1431683_1432903 or NZ_CP042582_1_1912741_1911539 or NZ_CP042582_1_3325721_3324504 or NZ_CP042582_1_3498466_3497210

52. b-ketoacyl synthetase (Iso-C15:0), EC 2.3.1.179, 2.3.1.41
   12 H+ + 8 NADPH + 4 Malonyl-acyl-carrierprotein- + Iso-C7:0 ACP => 4 H2O + 4 CO2 + 8 NADP + 4 ACP + iso-C15:0 ACP  (cytosol)
   Genes: NZ_CP042582_1_1431683_1432903 or NZ_CP042582_1_1912741_1911539 or NZ_CP042582_1_3325721_3324504 or NZ_CP042582_1_3498466_3497210

53. b-ketoacyl synthetase (C15:0), EC 2.3.1.179, 2.3.1.41
   15 H+ + 10 NADPH + 5 Malonyl-acyl-carrierprotein- + Fatty Acid (n-C5:0 ACP) => 5 H2O + 5 CO2 + 10 NADP + 5 ACP + pentadecanoyl-ACP (n-C15:0ACP)  (cytosol)
   Genes: NZ_CP042582_1_1431683_1432903 or NZ_CP042582_1_1912741_1911539 or NZ_CP042582_1_3325721_3324504 or NZ_CP042582_1_3498466_3497210

54. b-ketoacyl synthetase (Iso-C16:0), EC 2.3.1.179, 2.3.1.41
   15 H+ + 10 NADPH + 5 Malonyl-acyl-carrierprotein- + Iso-C6:0 ACP => 5 H2O + 5 CO2 + 10 NADP + 5 ACP + Iso-C16:0 ACP  (cytosol)
   Genes: NZ_CP042582_1_1431683_1432903 or NZ_CP042582_1_1912741_1911539 or NZ_CP042582_1_3325721_3324504 or NZ_CP042582_1_3498466_3497210

55. b-ketoacyl synthetase (C17:0), EC 2.3.1.179, 2.3.1.41
   18 H+ + 12 NADPH + 6 Malonyl-acyl-carrierprotein- + Fatty Acid (n-C5:0 ACP) => 6 H2O + 6 CO2 + 12 NADP + 6 ACP + heptadecanoyl-ACP (n-C17:0ACP)  (cytosol)
   Genes: NZ_CP042582_1_1431683_1432903 or NZ_CP042582_1_1912741_1911539 or NZ_CP042582_1_3325721_3324504 or NZ_CP042582_1_3498466_3497210

56. MALONYL-ACPDECARBOX-RXN, EC 2.3.1.179, 2.3.1.41
   H+ + Malonyl-acyl-carrierprotein- => CO2 + Acetyl-ACP  (cytosol)
   Genes: NZ_CP042582_1_1431683_1432903 or NZ_CP042582_1_1912741_1911539 or NZ_CP042582_1_3325721_3324504 or NZ_CP042582_1_3498466_3497210

57. Acyl-[acyl-carrier-protein]:malonyl-[acyl-carrier-protein] C-acyltransferase (decarboxylating), EC 2.3.1.179, 2.3.1.41
   H+ + Malonyl-acyl-carrierprotein- + Acetyl-ACP => CO2 + Acetoacetyl-ACP + ACP  (cytosol)
   Genes: NZ_CP042582_1_1431683_1432903 or NZ_CP042582_1_1697096_1695576 or NZ_CP042582_1_1912741_1911539 or NZ_CP042582_1_1995473_1993839 or NZ_CP042582_1_2421667_2423262 or NZ_CP042582_1_289610_288066 or NZ_CP042582_1_3019365_3018400 or NZ_CP042582_1_3287269_3285674 or NZ_CP042582_1_3325721_3324504 or NZ_CP042582_1_3498466_3497210 or NZ_CP042582_1_4995552_4996958 or NZ_CP042582_1_5306979_5308640 or NZ_CP042582_1_5761636_5760167

Genes: NZ_CP042582_1_1697096_1695576, NZ_CP042582_1_1995473_1993839, NZ_CP042582_1_2421667_2423262, NZ_CP042582_1_289610_288066, NZ_CP042582_1_3287269_3285674, NZ_CP042582_1_4193535_4194311, NZ_CP042582_1_4995552_4996958, NZ_CP042582_1_5306979_5308640, NZ_CP042582_1_5761636_5760167, NZ_CP042582_1_972884_972138, NZ_CP042582_1_3499693_3498959, NZ_CP042582_1_1431683_1432903, NZ_CP042582_1_1912741_1911539, NZ_CP042582_1_3019365_3018400, NZ_CP042582_1_3325721_3324504, NZ_CP042582_1_3498466_3497210

Subsystem: gondoate biosynthesis (anaerobic)